MapMan bin: Photosynthesis > calvin cycle > phosphoribulokinase (PRK)
Species: Glycine max
Database: MapMan bin assignment (MapMan store resource 533)
Identifier: 1.2.11
Parent bin: Photosynthesis > calvin cycle

Genes assigned to this bin (2):
- LOC100777515 (phosphoribulokinase, chloroplastic)
- LOC100807126 (phosphoribulokinase, chloroplastic)
